Nucleotide interconversion in Haemophilus influenzae Hi375
Subsystem of AGORA2 Haemophilus influenzae Hi375, a genome-scale metabolic model of Haemophilus influenzae Hi375, version 2.01. It holds 58 reactions and 25 genes.
Reactions are grouped by the subsystem they have in other AGORA2 strains.

1. 2,3-Cyclic UMP 3-nucleotidohydrolase, EC 3.1.4.16
   2,3-cyclic UMP(1-) + H2O => 3-UMP(2-) + H+  (cytoplasm)
   Genes: Haemophilus_influenzae_Hi375__.RAST.CDS.412
   MetaNetX MNXR34

2. 2,3-Cyclic CMP 3-nucleotidohydrolase, EC 3.1.4.16
   2,3-Cyclic CMP + H2O => 3-cmp + H+  (cytoplasm)
   Genes: Haemophilus_influenzae_Hi375__.RAST.CDS.412
   MetaNetX MNXR35

3. 2,3-Cyclic AMP 3-nucleotidohydrolase, EC 3.1.4.16
   2,3-Cyclic AMP + H2O => 3-AMP(2-) + H+  (cytoplasm)
   Genes: Haemophilus_influenzae_Hi375__.RAST.CDS.412
   MetaNetX MNXR36

4. 2,3-Cyclic GMP 3-nucleotidohydrolase, EC 3.1.4.16
   2,3-Cyclic GMP + H2O => 3-GMP + H+  (cytoplasm)
   Genes: Haemophilus_influenzae_Hi375__.RAST.CDS.412
   MetaNetX MNXR37

5. Adenylate Kinase, EC 2.7.4.3
   AMP + ATP <=> 2 ADP  (cytoplasm)
   Genes: Haemophilus_influenzae_Hi375__.RAST.CDS.716
   Rhea 12976; KEGG R00127; MetaNetX MNXR95450

6. adenylate kinase (Inorganic triphosphate), EC 2.7.4.3
   AMP + triphosphate(5-) <=> ADP + Diphosphate  (cytoplasm)
   Genes: Haemophilus_influenzae_Hi375__.RAST.CDS.716
   MetaNetX MNXR480

7. Adenylate Cyclase, EC 4.6.1.1
   ATP => 3,5-cyclic AMP(1-) + Diphosphate  (cytoplasm)
   Genes: Haemophilus_influenzae_Hi375__.RAST.CDS.1540 or Haemophilus_influenzae_Hi375__.RAST.CDS.287 or Haemophilus_influenzae_Hi375__.RAST.CDS.1540 or Haemophilus_influenzae_Hi375__.RAST.CDS.287
   Rhea 15392; KEGG R00089; MetaNetX MNXR95444

8. ADPribose Diphosphatase, EC 3.6.1.13
   ADPribose + H2O => AMP + 2 H+ + alpha-D-Ribose 5-phosphate  (cytoplasm)
   Genes: Haemophilus_influenzae_Hi375__.RAST.CDS.596
   MetaNetX MNXR95480

9. Adenylosuccinate Synthase, EC 6.3.4.4
   L-aspartate + GTP + IMP => N6-(1,2-Dicarboxyethyl)-AMP + GDP + 2 H+ + phosphate  (cytoplasm)
   Genes: Haemophilus_influenzae_Hi375__.RAST.CDS.1584
   Rhea 15756; KEGG R01135; MetaNetX MNXR95495

10. Ap4A hydrolase, EC 3.6.1.41
   P(1),P(4)-bis(5-adenosyl) tetraphosphate(4-) + H2O => 2 ADP + 2 H+  (cytoplasm)
   Genes: Haemophilus_influenzae_Hi375__.RAST.CDS.444
   MetaNetX MNXR734

11. 3, 5-Bisphosphate Nucleotidase, EC 3.1.3.7, 3.1.3.97
   H2O + adenosine 3,5-bismonophosphate(4-) => AMP + phosphate  (cytoplasm)
   Genes: Haemophilus_influenzae_Hi375__.RAST.CDS.437
   Rhea 10043; KEGG R00188; MetaNetX MNXR96321

12. ATPcytidine 5-Phosphotransferase, EC 2.7.1.213, 2.7.1.48
   ATP + Cytidine => ADP + CMP + H+  (cytoplasm)
   Genes: Haemophilus_influenzae_Hi375__.RAST.CDS.936
   Rhea 24677; KEGG R00513; MetaNetX MNXR97041

13. cytidine kinase (GTP), EC 2.7.1.213, 2.7.1.48
   Cytidine + GTP => CMP + GDP + H+  (cytoplasm)
   Genes: Haemophilus_influenzae_Hi375__.RAST.CDS.936
   Rhea 28165; KEGG R00517; MetaNetX MNXR97042

14. Cytidylate Kinase (CMP), EC 2.7.4.14, 2.7.4.25
   ATP + CMP <=> ADP + CDP  (cytoplasm)
   Genes: Haemophilus_influenzae_Hi375__.RAST.CDS.1597 or Haemophilus_influenzae_Hi375__.RAST.CDS.1163
   Rhea 11603; KEGG R00512; MetaNetX MNXR97047

15. Nucleoside-Diphosphate Kinase (ATP:CDP), EC 2.7.4.6
   ATP + CDP <=> ADP + CTP  (cytoplasm)
   Genes: Haemophilus_influenzae_Hi375__.RAST.CDS.119
   Rhea 25240; KEGG R00570; MetaNetX MNXR101936

16. dCTP deaminase, EC 3.5.4.13
   CTP + H2O + H+ => Ammonium + UTP  (cytoplasm)
   Genes: Haemophilus_influenzae_Hi375__.RAST.CDS.935
   MetaNetX MNXR82167

17. CTP Synthase (NH3), EC 6.3.4.2
   ATP + Ammonium + UTP => ADP + CTP + 2 H+ + phosphate  (cytoplasm)
   Genes: Haemophilus_influenzae_Hi375__.RAST.CDS.1736
   Rhea 16600; KEGG R00571; MetaNetX MNXR96944

18. ribonucleoside-triphosphate reductase (CTP), EC 1.17.4.2
   CTP + Reduced thioredoxin => dCTP + H2O + Oxidized thioredoxin  (cytoplasm)
   Genes: Haemophilus_influenzae_Hi375__.RAST.CDS.989
   KEGG R02022; MetaNetX MNXR104076

19. dCTP deaminase, EC 3.5.4.13
   dCTP + H2O + H+ => dUTP + Ammonium  (cytoplasm)
   Genes: Haemophilus_influenzae_Hi375__.RAST.CDS.935
   Rhea 22683; KEGG R02325; MetaNetX MNXR97201

20. Nucleoside-Diphosphate Kinase (ATP:dUDP), EC 2.7.4.6
   ATP + dUDP <=> ADP + dUTP  (cytoplasm)
   Genes: Haemophilus_influenzae_Hi375__.RAST.CDS.119
   Rhea 28585; KEGG R02331; MetaNetX MNXR101938

21. Nucleoside-Diphosphate Kinase (ATP:dCDP), EC 2.7.4.6
   ATP + dCDP <=> ADP + dCTP  (cytoplasm)
   Genes: Haemophilus_influenzae_Hi375__.RAST.CDS.119
   Rhea 27681; KEGG R02326; MetaNetX MNXR101939

22. UTPcytidine 5-phosphotransferase, EC 2.7.1.48
   Cytidine + UTP => CMP + H+ + UDP  (cytoplasm)
   Genes: Haemophilus_influenzae_Hi375__.RAST.CDS.936
   MetaNetX MNXR73672

23. Nucleoside-Diphosphate Kinase (ATP:UDP), EC 2.7.4.6
   ATP + UDP <=> ADP + UTP  (cytoplasm)
   Genes: Haemophilus_influenzae_Hi375__.RAST.CDS.119
   Rhea 25101; KEGG R00156; MetaNetX MNXR101935

24. ribonucleoside-triphosphate reductase (UTP), EC 1.17.4.2
   Reduced thioredoxin + UTP => dUTP + H2O + Oxidized thioredoxin  (cytoplasm)
   Genes: Haemophilus_influenzae_Hi375__.RAST.CDS.989
   KEGG R02023; MetaNetX MNXR104079

25. Ribonucleoside-Diphosphate Reductase (CDP), EC 1.17.4.1
   CDP + Reduced thioredoxin => dCDP + H2O + Oxidized thioredoxin  (cytoplasm)
   Genes: Haemophilus_influenzae_Hi375__.RAST.CDS.1150 or Haemophilus_influenzae_Hi375__.RAST.CDS.1151
   KEGG R02024; MetaNetX MNXR104064

26. Cytidylate Kinase (dCMP), EC 2.7.4.13, 2.7.4.14, 2.7.4.25
   ATP + dCMP <=> ADP + dCDP  (cytoplasm)
   Genes: Haemophilus_influenzae_Hi375__.RAST.CDS.1163 or Haemophilus_influenzae_Hi375__.RAST.CDS.1597
   Rhea 25097; KEGG R01665; MetaNetX MNXR97053

27. Deoxyguanylate Kinase (dGMP:ATP), EC 2.7.4.12, 2.7.4.13, 2.7.4.8
   ATP + dGMP <=> ADP + dGDP  (cytoplasm)
   Genes: Haemophilus_influenzae_Hi375__.RAST.CDS.1067
   Rhea 12700; KEGG R02090; MetaNetX MNXR97320

28. Nucleoside-Diphosphate Kinase (ATP:dGDP), EC 2.7.4.6
   ATP + dGDP <=> ADP + dGTP  (cytoplasm)
   Genes: Haemophilus_influenzae_Hi375__.RAST.CDS.119
   Rhea 27693; KEGG R01857; MetaNetX MNXR96118

29. Deoxyuridine Kinase (ATP:Deoxyuridine), EC 2.7.1.145, 2.7.1.21
   ATP + Deoxyuridine => ADP + dUMP + H+  (cytoplasm)
   Genes: Haemophilus_influenzae_Hi375__.RAST.CDS.468
   Rhea 28209; KEGG R02099; MetaNetX MNXR97817

30. Thymidylate Synthase, EC 2.1.1.45
   dUMP + 5,10-Methylenetetrahydrofolate => 7,8-Dihydrofolate + dTMP  (cytoplasm)
   Genes: Haemophilus_influenzae_Hi375__.RAST.CDS.88
   KEGG R02101; MetaNetX MNXR104889

31. DTMP Kinase, EC 2.7.4.12, 2.7.4.13, 2.7.4.9
   ATP + dTMP => ADP + dTDP  (cytoplasm)
   Genes: Haemophilus_influenzae_Hi375__.RAST.CDS.536
   Rhea 13520; KEGG R02094; MetaNetX MNXR97804

32. Nucleoside-Diphosphate Kinase (ATP:dTDP), EC 2.7.4.6
   ATP + dTDP <=> ADP + dTTP  (cytoplasm)
   Genes: Haemophilus_influenzae_Hi375__.RAST.CDS.119
   Rhea 27685; KEGG R02093; MetaNetX MNXR101937

33. Deoxyuridine Phosphorylase, EC 2.4.2.1, 2.4.2.2, 2.4.2.3, 2.4.2.4
   Deoxyuridine + phosphate <=> 2-Deoxy-D-ribose 1-phosphate + uracil  (cytoplasm)
   Genes: Haemophilus_influenzae_Hi375__.RAST.CDS.479
   Rhea 22827; KEGG R02484; MetaNetX MNXR97818

34. IMP Dehydrogenase, EC 1.1.1.205
   H2O + IMP + NAD+ => H+ + NADH + Xanthosine 5-phosphate  (cytoplasm)
   Genes: Haemophilus_influenzae_Hi375__.RAST.CDS.843
   Rhea 11711; KEGG R01130; MetaNetX MNXR100830

35. GMP Synthase, EC 6.3.5.2
   ATP + L-glutamine + H2O + Xanthosine 5-phosphate => AMP + L-glutamate + GMP + 2 H+ + Diphosphate  (cytoplasm)
   Rhea 11683; KEGG R01231; MetaNetX MNXR100384

36. Guanylate Kinase (GMP:ATP), EC 2.7.4.8
   ATP + GMP <=> ADP + GDP  (cytoplasm)
   Genes: Haemophilus_influenzae_Hi375__.RAST.CDS.1067
   Rhea 20783; KEGG R00332; MetaNetX MNXR100144

37. guanylate kinase (GMPdATP), EC 2.7.4.8
   dATP + GMP <=> dADP + GDP  (cytoplasm)
   Genes: Haemophilus_influenzae_Hi375__.RAST.CDS.1067
   MetaNetX MNXR69139

38. Nucleoside-Diphosphate Kinase (ATP:dADP), EC 2.7.4.6
   ATP + dADP <=> ADP + dATP  (cytoplasm)
   Genes: Haemophilus_influenzae_Hi375__.RAST.CDS.119
   Rhea 27677; KEGG R01137; MetaNetX MNXR101940

39. ATP:AMP Phosphotransferase Ec:2.7.4.11
   ATP + dAMP(2-) <=> ADP + dADP  (cytoplasm)
   Genes: Haemophilus_influenzae_Hi375__.RAST.CDS.716
   MetaNetX MNXR68634

40. 5-Nucleotidase (GMP), EC 3.1.3.5
   GMP + H2O => Guanosine + phosphate  (cytoplasm)
   Genes: Haemophilus_influenzae_Hi375__.RAST.CDS.861
   Rhea 27717; KEGG R01227; MetaNetX MNXR100381

41. 5-Nucleotidase (XMP), EC 3.1.3.5
   H2O + Xanthosine 5-phosphate => phosphate + xanthosine  (cytoplasm)
   Genes: Haemophilus_influenzae_Hi375__.RAST.CDS.861
   Rhea 28533; KEGG R02719; MetaNetX MNXR102029

42. Purine-Nucleoside Phosphorylase (Xanthosine), EC 2.4.2.-, 2.4.2.1
   phosphate + xanthosine <=> alpha-D-Ribose 1-phosphate + Xanthine  (cytoplasm)
   Genes: Haemophilus_influenzae_Hi375__.RAST.CDS.479
   Rhea 27641; KEGG R02297; MetaNetX MNXR103349

43. Purine-Nucleoside Phosphorylase (Adenosine), EC 2.4.2.1
   Adenosine + phosphate <=> Adenine + alpha-D-Ribose 1-phosphate  (cytoplasm)
   Genes: Haemophilus_influenzae_Hi375__.RAST.CDS.479
   Rhea 27645; KEGG R01561; MetaNetX MNXR103343

44. Nucleoside-Diphosphate Kinase (ATP:GDP), EC 2.7.4.6
   ATP + GDP <=> ADP + GTP  (cytoplasm)
   Genes: Haemophilus_influenzae_Hi375__.RAST.CDS.119
   Rhea 27689; KEGG R00330; MetaNetX MNXR96119

45. 5-Nucleotidase (dAMP), EC 3.1.3.5, 3.1.3.89
   dAMP(2-) + H2O => 2-deoxyadenosine + phosphate  (cytoplasm)
   Genes: Haemophilus_influenzae_Hi375__.RAST.CDS.861
   Rhea 29374; KEGG R02088; MetaNetX MNXR102036

46. 5-Nucleotidase (AMP), EC 3.1.3.5
   AMP + H2O => Adenosine + phosphate  (cytoplasm)
   Genes: Haemophilus_influenzae_Hi375__.RAST.CDS.861
   Rhea 29378; KEGG R00183; MetaNetX MNXR102037

47. 5-Nucleotidase (dGMP), EC 3.1.3.5, 3.1.3.89
   dGMP + H2O => Deoxyguanosine + phosphate  (cytoplasm)
   Genes: Haemophilus_influenzae_Hi375__.RAST.CDS.861
   Rhea 29382; KEGG R01968; MetaNetX MNXR102038

48. guanosine-3,5-bis(diphosphate) 3-diphosphatase, EC 3.1.7.2
   H2O + Guanosine 3,5-bis(diphosphate) => GDP + Diphosphate  (cytoplasm)
   Genes: Haemophilus_influenzae_Hi375__.RAST.CDS.1069
   MetaNetX MNXR69771

49. Ribonucleoside-Diphosphate Reductase (ADP), EC 1.17.4.1
   ADP + Reduced thioredoxin => dADP + H2O + Oxidized thioredoxin  (cytoplasm)
   Genes: Haemophilus_influenzae_Hi375__.RAST.CDS.1150 or Haemophilus_influenzae_Hi375__.RAST.CDS.1151
   KEGG R02017; MetaNetX MNXR104060

50. Ribonucleoside-Diphosphate Reductase (GDP), EC 1.17.4.1
   GDP + Reduced thioredoxin => dGDP + H2O + Oxidized thioredoxin  (cytoplasm)
   Genes: Haemophilus_influenzae_Hi375__.RAST.CDS.1150 or Haemophilus_influenzae_Hi375__.RAST.CDS.1151
   KEGG R02019; MetaNetX MNXR104062

51. Ribonucleoside-Diphosphate Reductase (UDP), EC 1.17.4.1
   Reduced thioredoxin + UDP => dUDP + H2O + Oxidized thioredoxin  (cytoplasm)
   Genes: Haemophilus_influenzae_Hi375__.RAST.CDS.1150 or Haemophilus_influenzae_Hi375__.RAST.CDS.1151
   KEGG R02018; MetaNetX MNXR104066

52. ribonucleoside-triphosphate reductase (ATP), EC 1.17.4.2
   ATP + Reduced thioredoxin => dATP + H2O + Oxidized thioredoxin  (cytoplasm)
   Genes: Haemophilus_influenzae_Hi375__.RAST.CDS.989
   KEGG R02014; MetaNetX MNXR104070

53. ribonucleoside-triphosphate reductase (GTP), EC 1.17.4.2
   GTP + Reduced thioredoxin => dGTP + H2O + Oxidized thioredoxin  (cytoplasm)
   Genes: Haemophilus_influenzae_Hi375__.RAST.CDS.989
   KEGG R02020; MetaNetX MNXR104073

54. Sulfate Adenylyltransferase, EC 2.7.7.4
   ATP + H+ + sulfate => 5-adenylyl sulfate(2-) + Diphosphate  (cytoplasm)
   KEGG R00529; MetaNetX MNXR104240

55. Thymidine Kinase (ATP:Thymidine), EC 2.7.1.145, 2.7.1.21
   ATP + Thymidine => ADP + dTMP + H+  (cytoplasm)
   Genes: Haemophilus_influenzae_Hi375__.RAST.CDS.468
   KEGG R01567; MetaNetX MNXR104885

56. uridylate kinase (UMP), EC 2.7.4.22
   ATP + UMP => ADP + UDP  (cytoplasm)

57. ITPcytidine 5-phosphotransferase, EC 2.7.4.14
   Cytidine + ITP(3-) => CMP + H+ + IDP(3-)  (cytoplasm)
   Genes: Haemophilus_influenzae_Hi375__.RAST.CDS.1163 or Haemophilus_influenzae_Hi375__.RAST.CDS.1597
   MetaNetX MNXR73711

58. Nucleoside-Diphosphate Kinase (ATP:IDP), EC 2.7.4.6
   ATP + IDP(3-) <=> ADP + ITP(3-)  (cytoplasm)
   Genes: Haemophilus_influenzae_Hi375__.RAST.CDS.119
   Rhea 30350; KEGG R00722; MetaNetX MNXR101941